L-threonine biosynthesis in Nocardia aurantiaca

Class: Amino-acid biosynthesis. Proteins placed by automatic annotation (unreviewed entries).

Sub-pathway: L-threonine from L-aspartate
Step 1 of 5: aspartate kinase (EC 2.7.2.4). Genes: GLP40_05285 (A0A6I3KTM0)
  L-aspartate + ATP = 4-phospho-L-aspartate + ADP [RHEA:23776]
Step 2 of 5: aspartate-semialdehyde dehydrogenase (EC 1.2.1.11). Genes: asd (GLP40_05290, A0A6I3KXI6)
  L-aspartate 4-semialdehyde + phosphate + NADP(+) = 4-phospho-L-aspartate + NADPH + H(+) [RHEA:24284]
Step 3 of 5: homoserine dehydrogenase (EC 1.1.1.3). Genes: GLP40_03385 (A0A6I3KRA0)
  L-homoserine + NAD(+) = L-aspartate 4-semialdehyde + NADH + H(+) [RHEA:15757]
  L-homoserine + NADP(+) = L-aspartate 4-semialdehyde + NADPH + H(+) [RHEA:15761]
Step 4 of 5: homoserine kinase (EC 2.7.1.39). Genes: thrB (GLP40_03395, A0A6I3KML7)
  L-homoserine + ATP = O-phospho-L-homoserine + ADP + H(+) [RHEA:13985]
Step 5 of 5: threonine synthase (EC 4.2.3.1). Genes: GLP40_03390 (A0A6I3KPE2)
  O-phospho-L-homoserine + H2O = L-threonine + phosphate [RHEA:10840]
